Organism: Durio zibethinus
Source: MapMan bin assignment (PLAZA 5.0)

Genes assigned to this bin (5):
Duzib138G0026 Duzib177G1038 Duzib133G0005 Duzib128G1877 Duzib211G0700

MapMan bin: Protein biosynthesis > ribosome biogenesis > large ribosomal subunit (LSU) > LSU proteome > component RPL22
Identifier: 17.1.2.1.22
Parent bin: Protein biosynthesis > ribosome biogenesis > large ribosomal subunit (LSU) > LSU proteome
